Heme A biosynthesis in Croceibacterium mercuriale

Class: Porphyrin-containing compound metabolism. Proteins placed by automatic annotation (unreviewed entries).

Sub-pathway: heme A from heme O
Step 1 of 1: heme a synthase (EC 1.17.99.9). Genes: ctaA (PK98_12490, A0A0B2BZ55)
  Fe(II)-heme o + 2 A + H2O = Fe(II)-heme a + 2 AH2 [RHEA:63388]
